Organism: Mus musculus (translated from human by orthology)

Regulation collected from pathway and interaction resources:
1. Gata3 (Trans-acting T-cell-specific transcription factor GATA-3) induces transcription of [this gene product] [ExTRI, TRRUST, DoRothEA confidence D; PMID 22446378]
2. Sp1 induces transcription of [this gene product] [ExTRI, TRRUST, DoRothEA confidence D; PMID 22446378]
3. Tbx21 (T-box transcription factor TBX21) induces transcription of [this gene product] [ExTRI, TRRUST, DoRothEA confidence D; PMID 22446378]

Target: Chst4
Identifier: A0A1D5RMF5